A KEGG organism pathway
Organism: Qipengyuania spongiae (Prokaryotes > Bacteria > Alphaproteobacteria > Qipengyuania)
Derived from the reference map by orthology, which does not show that the pathway is active here.

Reactions:
  1D-myo-Inositol 3-phosphate => myo-Inositol. 1D-myo-Inositol 3-phosphate + H2O <=> myo-Inositol + Orthophosphate (R01187, EC 3.1.3.25). Catalysed by myo-inositol-1(or 4)-monophosphatase: L1F33_03650, L1F33_12410.
  Inositol 1-phosphate => myo-Inositol. Inositol 1-phosphate + H2O <=> myo-Inositol + Orthophosphate (R01185, EC 3.1.3.25). Catalysed by myo-inositol-1(or 4)-monophosphatase: L1F33_03650, L1F33_12410.
  3-Oxopropanoate => Acetyl-CoA. 3-Oxopropanoate + CoA + NAD+ <=> Acetyl-CoA + CO2 + NADH + H+ (R00705, EC 1.2.1.18, 1.2.1.27). Catalysed by malonate-semialdehyde dehydrogenase (acetylating) / methylmalonate-semialdehyde dehydrogenase: L1F33_13890.
  3-Oxopropanoate => Acetyl-CoA. 3-Oxopropanoate + CoA + NADP+ <=> Acetyl-CoA + CO2 + NADPH + H+ (R00706, EC 1.2.1.18). Catalysed by malonate-semialdehyde dehydrogenase (acetylating) / methylmalonate-semialdehyde dehydrogenase: L1F33_13890.
  Glycerone phosphate => D-Glyceraldehyde 3-phosphate. D-Glyceraldehyde 3-phosphate <=> Glycerone phosphate (R01015, EC 5.3.1.1). Catalysed by triosephosphate isomerase (TIM): tpiA (L1F33_11860).
  myo-Inositol 4-phosphate => myo-Inositol. myo-Inositol 4-phosphate + H2O <=> myo-Inositol + Orthophosphate (R01186, EC 3.1.3.25). Catalysed by myo-inositol-1(or 4)-monophosphatase: L1F33_03650, L1F33_12410.

This pathway is Inositol phosphate metabolism - Qipengyuania spongiae.
KEGG pathway qsp00562
Class: Metabolism > Carbohydrate metabolism
